A KEGG organism pathway
Organism: Chlamydia poikilotherma (Prokaryotes > Bacteria > Chlamydiota > Chlamydia)
Derived from the reference map by orthology, which does not show that the pathway is active here.

Genes:
* eno (C834K_0991): Enolase,enolase,L-alanine-DL-glutamate epimerase and related enzymes of enolase superfamily,phosphopyruvate hydratase,Enolase, C-terminal TIM barrel domain [K01689; EC 4.2.1.11]
* pnp (C834K_0785): Polyribonucleotide nucleotidyltransferase,polynucleotide phosphorylase/polyadenylase,RNase PH-related exoribonuclease,polyribonucleotide nucleotidyltransferase,3' exoribonuclease family, domain 1 [K00962; EC 2.7.7.8]
* rnr (C834K_0259): Ribonuclease R,exoribonuclease R,Exoribonuclease II,ribonuclease R,RNB domain [K12573; EC 3.1.13.1]
* rho (C834K_0139): Transcription termination factor Rho,transcription termination factor Rho,transcription termination factor Rho,ATP synthase alpha/beta family, nucleotide-binding domain [K03628]
* pfkA (C834K_0625): 6-phosphofructokinase, diphosphate--fructose-6-phosphate 1-phosphotransferase,diphosphate--fructose-6-phosphate 1-phosphotransferase,Phosphofructokinase [K00850; EC 2.7.1.11]
* dnaK (C834K_0260): Heat shock protein 70,molecular chaperone DnaK,Ethanolamine utilization protein, possible chaperonin,chaperone protein DnaK,Hsp70 protein [K04043]
* groL_1 (C834K_0662): hypothetical protein,chaperonin GroEL,chaperonin GroL,TCP-1/cpn60 chaperonin family [K04077; EC 5.6.1.7]
* groL_2 (C834K_1010): hypothetical protein,chaperonin GroEL,chaperonin GroL,TCP-1/cpn60 chaperonin family [K04077; EC 5.6.1.7]
* pcnB (C834K_0814): Poly(A) polymerase precursor,poly(A) polymerase I,poly(A) polymerase,Poly A polymerase head domain [K00970; EC 2.7.7.19]
* cca (C834K_0950): CCA-adding enzyme,tRNA CCA-pyrophosphorylase,poly(A) polymerase,Poly A polymerase head domain [K00974; EC 2.7.7.72, 3.1.3.-, 3.1.4.-]

Name of this pathway: RNA degradation - Chlamydia poikilotherma
KEGG pathway chla03018
Class: Genetic Information Processing > Folding, sorting and degradation

The correct processing, quality control and turnover of cellular RNA molecules are critical to many aspects in the expression of genetic information. In eukaryotes, two major pathways of mRNA decay exist and both pathways are initiated by poly(A) shortening of the mRNA. In the 5' to 3' pathway, this is followed by decapping which then permits the 5' to 3' exonucleolytic degradation of transcripts. In the 3' to 5' pathway, the exosome, a large multisubunit complex, plays a key role. The exosome exists in archaeal cells, too. In bacteria, endoribonuclease E, a key enzyme involved in RNA decay and processing, organizes a protein complex called degradosome. RNase E or R interacts with the phosphate-dependent exoribonuclease polynucleotide phosphorylase, DEAD-box helicases, and additional factors in the RNA-degrading complex.
